Organism: Mycobacterium angelicum. Proteins placed by automatic annotation (unreviewed entries).

Member: cytochrome-c oxidase (EC 7.1.1.9). Genes: BST12_05550 (A0A1X0A2Y1)
  4 Fe(II)-[cytochrome c] + O2 + 8 H(+)(in) = 4 Fe(III)-[cytochrome c] + 2 H2O + 4 H(+)(out) [RHEA:11436]

Pathway: oxidative phosphorylation (energy metabolism) in Mycobacterium angelicum.
